Pathway: Ascorbate and aldarate metabolism - Rhizoctonia solani
KEGG pathway rsx00053
Organism: Rhizoctonia solani (Eukaryotes > Fungi > Basidiomycetes > Agaricomycetes)
Derived from the reference map by orthology, which does not show that the pathway is active here.
Only part of this genome's gene assignments is listed here.
Class: Metabolism > Carbohydrate metabolism

[Reactions]
* UDP-glucose => UDP-glucuronate. UDP-glucose + H2O + 2 NAD+ <=> UDP-glucuronate + 2 NADH + 2 H+ (R00286, EC 1.1.1.22). Catalysed by UDPglucose 6-dehydrogenase: RhiXN_10793.
* D-Glucuronate <=> L-Gulonate. L-Gulonate + NADP+ <=> D-Glucuronate + NADPH + H+ (R01481, EC 1.1.1.2). Catalysed by alcohol dehydrogenase (NADP+): RhiXN_03057, RhiXN_03349, RhiXN_04295, RhiXN_05387.
* L-Gulonate <=> L-Gulono-1,4-lactone. L-Gulono-1,4-lactone + H2O <=> L-Gulonate (R02933, EC 3.1.1.17). Catalysed by gluconolactonase: RhiXN_08952, RhiXN_12198.
* myo-Inositol => D-Glucuronate. myo-Inositol + Oxygen <=> D-Glucuronate + H2O (R01184, EC 1.13.99.1). Catalysed by inositol oxygenase: RhiXN_00236.
* D-Glucuronolactone <=> D-Glucarate. D-Glucuronolactone + NAD+ + 2 H2O <=> D-Glucarate + NADH + H+ (R02957, EC 1.2.1.3). Catalysed by aldehyde dehydrogenase (NAD+): RhiXN_00610, RhiXN_00630, RhiXN_01195, RhiXN_01196; aldehyde dehydrogenase family 7 member A1: RhiXN_11030.
* 2,5-Dioxopentanoate <=> 2-Oxoglutarate. 2,5-Dioxopentanoate + NADP+ + H2O <=> 2-Oxoglutarate + NADPH + H+ (R00264, EC 1.2.1.3). Catalysed by aldehyde dehydrogenase (NAD+): RhiXN_00610, RhiXN_00630, RhiXN_01195, RhiXN_01196.
